Organism: Genlisea aurea. Proteins placed by automatic annotation (unreviewed entries).

Other members. Genes: M569_14666 (S8DBL5)

Pathway: lipid IV(A) biosynthesis (glycolipid biosynthesis) in Genlisea aurea.
